Alginate biosynthesis in Dankookia rubra

Class: Glycan biosynthesis. Proteins placed by automatic annotation (unreviewed entries).

Other members. Genes: E2C06_00980 (A0A4R5QP15)
